L-arabinan degradation in Paxillus rubicundulus Ve08.2h10

Class: Glycan metabolism. Proteins placed by automatic annotation (unreviewed entries).

Other members. Genes: PAXRUDRAFT_829226 (A0A0D0DV14)
